Carnitine metabolism in Sediminibacillus albus

Class: Amine and polyamine metabolism. Proteins placed by automatic annotation (unreviewed entries).

Member: carnitine 3-dehydrogenase (EC 1.1.1.108). Genes: SAMN05216243_0947 (A0A1G8WR05)
  carnitine + NAD(+) = 3-dehydrocarnitine + NADH + H(+) [RHEA:19265]
